DNA damage response > homologous recombination repair (HR) > BRCA1-BARD1 DNA-damage response heterodimer
Lactuca sativa, MapMan bin assignment (PLAZA 5.0)

Identifier: 14.3.1
Parent bin: DNA damage response > homologous recombination repair (HR)
Child terms with annotated genes: DNA damage response > homologous recombination repair (HR) > BRCA1-BARD1 DNA-damage response heterodimer > component BRCA1/BARD1 (5)

DNA damage response > homologous recombination repair (HR) > BRCA1-BARD1 DNA-damage response heterodimer > component BRCA1/BARD1 (5):
- Lsat_1_v5_gn_2_90841
- Lsat_1_v5_gn_2_90941
- Lsat_1_v5_gn_4_49621
- Lsat_1_v5_gn_7_32301
- Lsat_1_v5_gn_9_98220
